Organism: Homo sapiens

Predicted complexes listed under this subunit:
1. PLEKHG3, WDR1, CFL1, [this subunit], TWF1, FLII, ARHGAP21, ARHGAP11A, SSH2, CORO2A, SIPA1, PPP1R9B, ZBTB20, MYO5C, RAI14, MYO5B, CORO1C, CFL2 [hu.MAP]

Subunit: ARPC4